Organism: Aureobasidium subglaciale EXF-2481. Proteins placed by automatic annotation (unreviewed entries).

Other members. Genes: AUEXF2481DRAFT_96892 (A0A074YRJ1), AUEXF2481DRAFT_6575 (A0A074Z374)

Pathway: protein neddylation (protein modification) in Aureobasidium subglaciale EXF-2481.
